MapMan bin: Cytoskeleton organisation > microtubular network > microtubule dynamics > microtubule (MT) plus-end-tracking > MT plus-end-tracking protein (GPT)
Species: Salvia bowleyana
Database: MapMan bin assignment (PLAZA 5.0)
Identifier: 20.1.5.1.2
Parent bin: Cytoskeleton organisation > microtubular network > microtubule dynamics > microtubule (MT) plus-end-tracking

Genes assigned to this bin (1):
- SalBow4G0859
